# Base excision repair - Yoonia rhodophyticola
KEGG pathway yrh03410
Organism: Yoonia rhodophyticola (Prokaryotes > Bacteria > Alphaproteobacteria > Yoonia)
The steps and any description are KEGG's general ones. This genome's genes are matched to them by orthology.
Only part of this genome's gene assignments is listed here.
Class: Genetic Information Processing > Replication and repair

Genes:
  xth (AABB31_13960): exodeoxyribonuclease III [K01142; EC 3.1.11.2]
  ligA (AABB31_14040): DNA ligase (NAD+) [K01972; EC 6.5.1.2]
  polA (AABB31_19980): DNA polymerase I [K02335; EC 2.7.7.7]
  mutY (AABB31_04195): A/G-specific adenine glycosylase [K03575; EC 3.2.2.31]
  recJ (AABB31_11235): single-stranded-DNA-specific exonuclease [K07462; EC 3.1.-.-]
  mutM (AABB31_03595): formamidopyrimidine-DNA glycosylase [K10563; EC 3.2.2.23, 4.2.99.18]
  nth (AABB31_20020): endonuclease III [K10773; EC 3.2.2.-, 4.2.99.18]
